# Acarbose and validamycin biosynthesis - Bradyrhizobium sediminis
KEGG pathway bsei00525
Organism: Bradyrhizobium sediminis (Prokaryotes > Bacteria > Alphaproteobacteria > Bradyrhizobium)
Genes are placed on KEGG's reference pathway by orthology. The organism may not use every step.
Only part of this genome's gene assignments is listed here.
Class: Metabolism > Biosynthesis of other secondary metabolites

Reactions
D-Glucose 1-phosphate => dTDP-glucose. dTTP + D-Glucose 1-phosphate <=> Diphosphate + dTDP-glucose (R02328, EC 2.7.7.24). Catalysed by glucose-1-phosphate thymidylyltransferase: rfbA (KMZ68_19100).
dTDP-glucose => dTDP-4-oxo-6-deoxy-D-glucose. dTDP-glucose <=> dTDP-4-oxo-6-deoxy-D-glucose + H2O (R06513, EC 4.2.1.46). Catalysed by dTDP-glucose 4,6-dehydratase: rfbB (KMZ68_19065).
